Organism: Vaccinium macrocarpon
Source: MapMan bin assignment (PLAZA 5.0)

Genes assigned to this bin (3):
- vmacro05782
- vmacro19353
- vmacro19750

MapMan bin: Cell cycle organisation > cell cycle control > regulation > transcription factor (DEL)
Identifier: 13.1.2.3
Parent bin: Cell cycle organisation > cell cycle control > regulation
